# Thiamine metabolism - Lysinibacillus xylanilyticus
KEGG pathway lxn00730
Organism: Lysinibacillus xylanilyticus (Prokaryotes > Bacteria > Bacilli > Lysinibacillus)
Derived from the reference map by orthology, which does not show that the pathway is active here.
Only part of this genome's gene assignments is listed here.
Class: Metabolism > Metabolism of cofactors and vitamins

[Reactions]
  Aminoimidazole ribotide => 4-Amino-2-methyl-5-(phosphooxymethyl)pyrimidine. Aminoimidazole ribotide + S-Adenosyl-L-methionine <=> 4-Amino-2-methyl-5-(phosphooxymethyl)pyrimidine + 5'-Deoxyadenosine + L-Methionine + Formate + CO (R03472, EC 4.1.99.17). Catalysed by phosphomethylpyrimidine synthase: thiC (ACQCPS_01015).
